Organism: Ananas comosus
Source: MapMan bin assignment (PLAZA 5.0)

Genes assigned to this bin (1):
- Aco031060

MapMan bin: Chromatin organisation > histone chaperone activities > HIRA histone chaperone complex > component CABIN1
Identifier: 12.2.3.3
Parent bin: Chromatin organisation > histone chaperone activities > HIRA histone chaperone complex
